Organism: Homo sapiens

Components:
TMEM223 (Transmembrane protein 223, UniProt A0PJW6)
ATP7B (Copper-transporting ATPase 2, UniProt P35670)

hu.MAP: huMAP3_00530.1
Evidence: machine learning method evidence used in automatic assertion (ECO:0008004)

Complex: Predicted complex ATP7B-TMEM223
Complex Portal accession: CPX-24265